Organism: Desulfurococcus amylolyticus 1221n, genome GCF_000020905.1 (Crenarchaeota); 8 of 10 orthologous groups of one pathway present.

- PyrB, Asparta (COG0540; Hte carbamoyltransferase, catalytic subunit): DKAM_RS03515 (WP_012608409.1, 307 aa)
- AllB, Dihydroorotase (COG0044; EC 3.5.2.3): DKAM_RS02980 (WP_012608292.1, 443 aa), DKAM_RS03510 (WP_048058841.1, 446 aa)
- PyrD, Dihydroorotate dehydrogenase (COG0167; EC 1.3.5.2): DKAM_RS00880 (WP_048058751.1, 403 aa), DKAM_RS02270 (WP_083757828.1, 299 aa)
- PyrE, Orotate phosphoribosyltransferase (COG0461; EC 2.4.2.10): DKAM_RS02280 (WP_012608144.1, 207 aa)
- PyrF, Orotidine-5'-phosphate decarboxylase (COG0284; EC 4.1.1.23): DKAM_RS02285 (WP_012608145.1, 224 aa)
- Adk, Adenylate kinase (COG0563; EC 2.7.4.3): DKAM_RS04285 (WP_193332941.1, 226 aa)
- PyrH, Uridylate kinase (COG0528; EC 2.7.4.22): DKAM_RS06830 (WP_042666819.1, 225 aa)
- PyrG, CTP synthase (UTP-ammonia lyase) (COG0504; EC 6.3.4.2): DKAM_RS00295 (WP_012607728.1, 530 aa)
Not found in this genome: PyrC (COG0418), Ndk (COG0105)

Pathway or system: Pyrimidine biosynthesis.
